One subsystem of AGORA2 Bifidobacterium bifidum ERR1022335, a genome-scale metabolic model of Bifidobacterium bifidum ERR1022335, version 2.01: 5 reactions and 5 genes.

1. Ferroxidase, EC 1.16.3.1
   4 Fe2+ + 4 H+ + O2 -> 4 Fe3+ + 2 H2O  (cytosol)
   Genes: ERR1022335.contigs.RAST.CDS.1135
   MetaNetX MNXR2250

2. GTP diphosphokinase, EC 2.7.6.5
   ATP + GTP -> AMP + Guanosine 3-diphosphate 5-triphosphate + H+  (cytosol)
   Genes: ERR1022335.contigs.RAST.CDS.1053 or ERR1022335.contigs.RAST.CDS.1021
   MetaNetX MNXR69192

3. 5-Nucleotidase (dTMP), EC 3.1.3.35, 3.1.3.5, 3.1.3.89
   H2O + NMN -> phosphate + N-Ribosylnicotinamide  (cytosol)
   Genes: ERR1022335.contigs.RAST.CDS.824
   MetaNetX MNXR15016

4. Riboflavin Kinase, EC 2.7.1.26
   ATP + Riboflavin -> ADP + FMN + H+  (cytosol)
   Genes: ERR1022335.contigs.RAST.CDS.839 and ERR1022335.contigs.RAST.CDS.839
   KEGG R00549; MetaNetX MNXR103429

5. FMN Adenylyltransferase, EC 2.7.7.2
   ATP + FMN + H+ -> FAD + Diphosphate  (cytosol)
   Genes: ERR1022335.contigs.RAST.CDS.839 and ERR1022335.contigs.RAST.CDS.839
   Rhea 17240; KEGG R00161; MetaNetX MNXR95501

Subsystem: Vitamin B2 metabolism